Nitrate reduction (assimilation) in Nakamurella multipartita DSM 44233

Class: Nitrogen metabolism. Proteins placed by automatic annotation (unreviewed entries).

Member: assimilatory sulfite reductase (ferredoxin) (EC 1.8.7.1). Genes: Namu_2245 (C8XJF7)
  hydrogen sulfide + 6 oxidized [2Fe-2S]-[ferredoxin] + 3 H2O = sulfite + 6 reduced [2Fe-2S]-[ferredoxin] + 7 H(+) [RHEA:23132]
